Organism: Reticulibacter mediterranei. Proteins placed by automatic annotation (unreviewed entries).

Sub-pathway: L-tryptophan from chorismate
Step 1 of 5: anthranilate synthase (EC 4.1.3.27). Genes: trpE (KSF_067650, A0A8J3ITY4)
  chorismate + L-glutamine = anthranilate + pyruvate + L-glutamate + H(+) [RHEA:21732]
Step 2 of 5: anthranilate phosphoribosyltransferase (EC 2.4.2.18). Genes: trpD (KSF_067630, A0A8J3N5T4)
  N-(5-phospho-beta-D-ribosyl)anthranilate + diphosphate = 5-phospho-alpha-D-ribose 1-diphosphate + anthranilate [RHEA:11768]
Step 3 of 5: phosphoribosylanthranilate isomerase (EC 5.3.1.24). Genes: trpF (KSF_027820, A0A8J3IJS6)
  N-(5-phospho-beta-D-ribosyl)anthranilate = 1-(2-carboxyphenylamino)-1-deoxy-D-ribulose 5-phosphate [RHEA:21540]
Step 4 of 5: indole-3-glycerol-phosphate synthase (EC 4.1.1.48); phosphoribosylanthranilate isomerase (EC 5.3.1.24). Genes: trpCF (KSF_067620, A0A8J3N335)
  1-(2-carboxyphenylamino)-1-deoxy-D-ribulose 5-phosphate + H(+) = (1S,2R)-1-C-(indol-3-yl)glycerol 3-phosphate + CO2 + H2O [RHEA:23476]
  N-(5-phospho-beta-D-ribosyl)anthranilate = 1-(2-carboxyphenylamino)-1-deoxy-D-ribulose 5-phosphate [RHEA:21540]
Step 5 of 5: tryptophan synthase (EC 4.2.1.20). Genes: trpB (KSF_013860, A0A8J3ID66), trpA (KSF_067590, A0A8J3IWQ1), trpB1 (KSF_067610, A0A8J3N5P7)
  (1S,2R)-1-C-(indol-3-yl)glycerol 3-phosphate + L-serine = D-glyceraldehyde 3-phosphate + L-tryptophan + H2O [RHEA:10532]

Pathway: L-tryptophan biosynthesis (amino-acid biosynthesis) in Reticulibacter mediterranei.
